A KEGG organism pathway
Organism: Candidatus Pantoea carbekii US (Prokaryotes > Bacteria > Enterobacteria > Pantoea)
Derived from the reference map by orthology, which does not show that the pathway is active here.

Genes:
BMSBPS_0565: serine acetyltransferase CysE [K00640; EC 2.3.1.30]

Name of this pathway: Exopolysaccharide biosynthesis - Candidatus Pantoea carbekii US
KEGG pathway pck00543
Class: Metabolism > Glycan biosynthesis and metabolism
